A KEGG organism pathway
Organism: Pelodiscus sinensis (Chinese soft-shelled turtle) (Eukaryotes > Animals > Reptiles > Testudines)
Projected from a reference pathway through KEGG orthologs, so not all of it need apply to this organism.

Interactions and regulation (reference wiring, genes placed by orthology)
- Key: -> activation, -| inhibition, => induced expression, =| repressed expression, --- binding, -+- dissociation, ..> indirect effect, -/- lost interaction, ... state change.
- L-Glutamate is linked to GRM1/GRM5, GRM2 group (GRM2, GRM3, GRM4, GRM7, GRM8, 102462852 [GRM6]), GRIN3A group (GRIN3A, GRIN1, GRIN2A, GRIN2B, GRIN2C, GRIN2D), GRIA1/GRIA2/GRIA3, GRIK1 group (GRIK1, GRIK2, GRIK3, GRIK4, GRIK5) and SLC1A1 group (SLC1A1, SLC1A2, SLC1A3, SLC1A7, 102456648 [SLC1A6], 102445895 [SLC1A7]) (relation type not given)
- GRM1/GRM5 -> 102454459 [GNAQ]; GNAS
- 102454459 [GNAQ] -> PLCB3 group (PLCB3, PLCB4, PLCB1, PLCB2)
- PLCB3 group is linked to PRKCA/PRKCB/PRKCG via Diacylglycerol
- GNAS -> ADCY1 group (ADCY1, ADCY2, ADCY3, ADCY5, ADCY6, ADCY7, ADCY8, ADCY9, ADCY4)
- ADCY1 group is linked to PRKACB/PRKACA via 3',5'-Cyclic AMP
- GRM2 group -> GNB5 group (GNB5, GNAI2, GNAI1, GNAI3, GNAO1, GNB1, GNB2, GNB3, GNG3, GNG4, GNG5, GNG7, GNG10, GNGT2, GNG13, GNG2, GNG12, GNB4, 102456258 [GNG11])
- GNB5 group -| ADCY2 group (ADCY1, ADCY2, ADCY3, ADCY5, ADCY6, ADCY7, ADCY8, ADCY9, ADCY4, GABRR3, GABRR2, GABRR1)
- Calcium cation/Sodium cation is linked to GRIN3A group (relation type not given)
- Sodium cation is linked to GRIA1/GRIA2/GRIA3 (relation type not given)
- L-Adrenaline/L-Noradrenaline is linked to ADRA1D/ADRA1B/ADRA1A, ADRB1/ADRB2, ADRA2A/ADRA2B/ADRA2C and SLC6A2 (relation type not given)
- ADRA1D/ADRA1B/ADRA1A -> GNA11/102454459 [GNAQ]
- GNA11/102454459 [GNAQ] -> PLCB3 group
- ADRA2A/ADRA2B/ADRA2C -> GNB5 group
- GNB5 group -| ADCY1 group
- ADRB1/ADRB2 -> GNAS
- L-Adrenaline/L-Noradrenaline is linked to SLC18A2/SLC18A1 (relation type not given)
- Sodium cation/Calcium cation is linked to GRIK1 group (relation type not given)
- L-Glutamate is linked to SLC17A7/SLC17A8/SLC17A6 (relation type not given)
- Histamine is linked to HRH1, 102447960 [HRH2] and HRH4/HRH3/102449592 [HRH3] (relation type not given)
- HRH4/HRH3/102449592 [HRH3] -> GNB5 group
- 102447960 [HRH2] -> GNAS
- HRH1 -> GNA11/102454459 [GNAQ]
- Histamine is linked to SLC18A2/SLC18A1 (relation type not given)
- 4-Aminobutanoate is linked to GABBR2, GABRR3 group (GABRR3, GABRR2, GABRR1, GABRA2, GABRA4, GABRA5, GABRA1, GABRA3, GABRA6, GABRB2, GABRB1, GABRB3, GABRD, GABRE, GABRG1, GABRG3, GABRG2, GABRP, GABRQ) and SLC6A1 group (SLC6A1, SLC6A12, SLC6A13, 102449895 [SLC6A1], 102453630 [SLC6A11]) (relation type not given)
- GABBR2 -> GNB5 group
- Glycine is linked to GLRA1/GLRB/GLRA3 and SLC6A5/SLC6A9 (relation type not given)
- Cl- is linked to GLRA1/GLRB/GLRA3 (relation type not given)
- 4-Aminobutanoate is linked to SLC32A1/102450548 [SLC32A] (relation type not given)
- ATP/ADP/UTP is linked to P2RY1 group (P2RY1, P2RY2, P2RY6, 102456599 [P2RY2], 102445320 [P2RY4]) (relation type not given)
- P2RY1 group -> GNA11/102454459 [GNAQ]
- Acetylcholine is linked to CHRM1/CHRM3/CHRM5, CHRM2/CHRM4 and CHRNA3 group (CHRNA3, CHRNA4, CHRNA7, CHRNB2, CHRNB4, CHRNA6, 102454664 [CHRNA7]) (relation type not given)
- CHRM2/CHRM4 -> GNB5 group
- CHRM1/CHRM3/CHRM5 -> GNA11/102454459 [GNAQ]
- Glycine is linked to SLC32A1/102450548 [SLC32A] (relation type not given)
- ADP/UDP-glucose is linked to P2RY13/P2RY12/P2RY14 (relation type not given)
- P2RY13/P2RY12/P2RY14 -> GNB5 group
- ATP is linked to P2RX1 group (P2RX1, P2RX3, P2RX4, P2RX5) (relation type not given)
- ATP is linked to ADORA1/ADORA3 (relation type not given)
- ADORA1/ADORA3 -> GNAS
- Adenosine is linked to ADORA2A/ADORA2B/142819537 [ADORA2A] (relation type not given)
- ADORA2A/ADORA2B/142819537 [ADORA2A] -> GNB5 group
- Sodium cation/Calcium cation is linked to P2RX1 group (relation type not given)
- ACHE group (ACHE, 102447613 [ACHE], 102447865 [ACHE], 102448121 [ACHE], 102453489 [ACHE]) is linked to CHAT via Choline
- CHAT is linked to SLC18A3 via Acetylcholine
- Sodium cation/Calcium cation is linked to CHRNA3 group (relation type not given)
- POMC -> MC3R/MC4R
- MC3R/MC4R -> GNAS
- ATP is linked to SLC17A9 (relation type not given)
- Dopamine is linked to DRD1, DRD5/102443870 [DRD5] and DRD2/DRD3/DRD4 (relation type not given)
- DRD1 -> 102454459 [GNAQ]
- DRD2/DRD3/DRD4 -> GNB5 group
- GNB5 group -| ADCY5
- DRD5/102443870 [DRD5] -> GNAL/GNAS
- GNAL/GNAS -> ADCY5
- ADCY5 is linked to PRKACB/PRKACA via 3',5'-Cyclic AMP
- Dopamine is linked to SLC18A2/SLC18A1 (relation type not given)
- AGRP -| MC3R/MC4R
- POMC -> OGFRL1 group (OGFRL1, OGFR, OPRD1, OPRK1, OPRL1, OPRM1)
- OGFRL1 group -> GNB5 group
- PDYN -> OGFRL1 group
- PENK -> OGFRL1 group
- TAC4/TAC1 -> 102447598 [TACR1]
- 102447598 [TACR1] -> GNA11/102454459 [GNAQ]
- Serotonin is linked to HTR2A/HTR2B/HTR2C, HTR4 group (HTR4, HTR6, HTR7, 102463063 [HTR7]), HTR1B group (HTR1B, HTR1F, HTR1A, HTR1E, HTR1D, HTR5A, 112543804 [HTR5]), HTR3A/HTR3B/106732899 [HTR3] and SLC6A4/102443842 [SLC6A4] (relation type not given)
- HTR1B group -> GNB5 group
- HTR4 group -> GNAS
- HTR2A/HTR2B/HTR2C -> GNA11/102454459 [GNAQ]
- TAC1 -> TACR2
- TACR2 -> GNA11/102454459 [GNAQ]
- TACR3 -> GNA11/102454459 [GNAQ]
- Sodium cation is linked to HTR3A/HTR3B/106732899 [HTR3] (relation type not given)
- Serotonin is linked to SLC18A2/SLC18A1 (relation type not given)

Genes
- CHAT (102449796): choline O-acetyltransferase [K00623; EC 2.3.1.6]
- 102447613: LOW QUALITY PROTEIN: acetylcholinesterase-like [K01049; EC 3.1.1.7]
- 102447865: LOW QUALITY PROTEIN: acetylcholinesterase-like [K01049; EC 3.1.1.7]
- 102448121: cholinesterase-like [K01049; EC 3.1.1.7]
- ACHE (102451089): LOW QUALITY PROTEIN: acetylcholinesterase [K01049; EC 3.1.1.7]
- 102453489: acetylcholinesterase-like [K01049; EC 3.1.1.7]
- PRKCA (102459336): protein kinase C alpha type isoform X1 [K02677; EC 2.7.11.13]
- CHRM1 (102460077): muscarinic acetylcholine receptor M1 [K04129]
- CHRM2 (102445606): muscarinic acetylcholine receptor M2 [K04130]
- CHRM3 (102460499): muscarinic acetylcholine receptor M3 [K04131]
- CHRM4 (102447244): muscarinic acetylcholine receptor M4 [K04132]
- CHRM5 (102453097): muscarinic acetylcholine receptor M5 [K04133]
- ADRA1A (102445281): adrenergic receptor alpha-1A [K04135]
- ADRA1B (102461525): adrenergic receptor alpha-1B [K04136]
- ADRA1D (102443476): adrenergic receptor alpha-1D [K04137]
- ADRA2A (102463694): adrenergic receptor alpha-2A [K04138]
- ADRA2B (102455491): adrenergic receptor alpha-2B [K04139]
- ADRA2C (102447937): adrenergic receptor alpha-2C [K04140]
- ADRB1 (102447221): beta-1 adrenergic receptor [K04141]
- ADRB2 (102456356): adrenergic receptor beta-2 [K04142]
- DRD1 (102457277): D(1A) dopamine receptor [K04144]
- DRD2 (102446398): D(2) dopamine receptor isoform X3 [K04145]
- DRD3 (102451549): dopamine receptor D3 [K04146]
- DRD4 (102459870): dopamine receptor D4 [K04147]
- HRH1 (102462894): histamine receptor H1 [K04149]
- 102447960: histamine receptor H2 [K04150]
- HRH4 (102448345): histamine receptor H3 [K04151]
- 102449592: histamine receptor H3 [K04151]
- HRH3 (102450563): histamine receptor H3 [K04151]
- HTR1B (102443435): 5-hydroxytryptamine receptor 1 [K04153]
- HTR1F (102455879): 5-hydroxytryptamine receptor 1 [K04153]
- HTR1A (102457748): 5-hydroxytryptamine receptor 1 [K04153]
- HTR1E (102457821): 5-hydroxytryptamine receptor 1 [K04153]
- HTR1D (102458010): 5-hydroxytryptamine receptor 1 [K04153]
- HTR2A (102444453): 5-hydroxytryptamine receptor 2A [K04157]
- HTR2B (102462551): 5-hydroxytryptamine receptor 2B [K04157]
- HTR2C (102462937): 5-hydroxytryptamine receptor 2C [K04157]
- HTR4 (102450840): 5-hydroxytryptamine receptor 4 [K04160]
- HTR5A (102460123): 5-hydroxytryptamine receptor 5 [K04161]
- 112543804: 5-hydroxytryptamine receptor 5 [K04161]
- HTR6 (102455037): 5-hydroxytryptamine receptor 6 [K04162]
- HTR7 (102453501): 5-hydroxytryptamine receptor 7 [K04163]
- 102463063: 5-hydroxytryptamine receptor 7 [K04163]
- MC3R (102456972): melanocortin 3 receptor [K04201]
- MC4R (102464037): melanocortin 4 receptor [K04202]
- OPRD1 (102443617): delta-type opioid receptor [K04213]
- OPRK1 (102459429): kappa-type opioid receptor [K04214]
- OPRM1 (102458256): mu-type opioid receptor [K04215]
- OPRL1 (102445841): nociceptin receptor [K04216]
- 102447598: tachykinin receptor 1 [K04222]
- TACR2 (106731897): tachykinin receptor 2 [K04223]
- TACR3 (102462216): tachykinin receptor 3 [K04224]
- ADORA1 (102461617): adenosine receptor A1 [K04265]
- ADORA2A (102461606): adenosine receptor A2a [K04266]
- 142819537: adenosine receptor A2a [K04266]
- ADORA2B (102460408): adenosine receptor A2b [K04267]
- ADORA3 (102452550): adenosine receptor A3 [K04268]
- P2RY2 (102447016): P2Y purinoceptor 2 [K04269]
- 102456599: P2Y purinoceptor 2 [K04269]
- P2RY1 (102445948): P2Y purinoceptor 1 isoform X1 [K04270]
- 102445320: P2Y purinoceptor 4 [K04271]
- P2RY6 (102448112): P2Y purinoceptor 6 [K04272]
- P2RY12 (102462407): P2Y purinoceptor 12 [K04298]
- P2RY14 (102463056): P2Y purinoceptor 14 [K04299]
- PRKACB (102454969): cAMP-dependent protein kinase catalytic subunit beta isoform X1 [K04345; EC 2.7.11.11]
- PRKACA (102458631): cAMP-dependent protein kinase catalytic subunit alpha isoform X2 [K04345; EC 2.7.11.11]
- GNG12 (102449936): guanine nucleotide-binding protein G(I)/G(S)/G(O) subunit gamma-12 [K04347]
- GNAO1 (102448010): guanine nucleotide-binding protein G(o) subunit alpha [K04534]
- GNB1 (102461637): guanine nucleotide-binding protein G(I)/G(S)/G(T) subunit beta-1 [K04536]
- GNB2 (102445015): guanine nucleotide-binding protein G(I)/G(S)/G(T) subunit beta-2 isoform X1 [K04537]
- GNB4 (102446907): guanine nucleotide-binding protein subunit beta-4 [K04538]
- GNB5 (102445959): LOW QUALITY PROTEIN: guanine nucleotide-binding protein subunit beta-5 [K04539]
- GNG3 (102458438): guanine nucleotide-binding protein G(I)/G(S)/G(O) subunit gamma-3 [K04540]
- GNG4 (102460105): guanine nucleotide-binding protein G(I)/G(S)/G(O) subunit gamma-4 [K04541]
- GNG5 (102457784): guanine nucleotide-binding protein G(I)/G(S)/G(O) subunit gamma-5 [K04542]
- GNG7 (102455480): guanine nucleotide-binding protein G(I)/G(S)/G(O) subunit gamma-7 isoform X3 [K04543]
- GNG10 (102460420): guanine nucleotide-binding protein G(I)/G(S)/G(O) subunit gamma-10 [K04545]
- 102456258: guanine nucleotide-binding protein G(I)/G(S)/G(O) subunit gamma-11 [K04546]
- GNG13 (102453349): guanine nucleotide-binding protein G(I)/G(S)/G(O) subunit gamma-13 [K04547]
- GNGT2 (102447997): guanine nucleotide-binding protein G(I)/G(S)/G(O) subunit gamma-T2 [K04549]
- GRM1 (102460135): metabotropic glutamate receptor 1 [K04603]
- GRM5 (102454127): metabotropic glutamate receptor 5 isoform X1 [K04604]
- GRM2 (102456777): metabotropic glutamate receptor 2 [K04605]
- GRM3 (102447321): metabotropic glutamate receptor 3 [K04606]
- GRM4 (102450322): metabotropic glutamate receptor 4 [K04607]
- 102462852: metabotropic glutamate receptor 6 [K04608]
- GRM7 (102463673): metabotropic glutamate receptor 7 [K04609]
- GRM8 (102460589): metabotropic glutamate receptor 8 [K04610]
- GABBR2 (102446205): gamma-aminobutyric acid type B receptor [K04615]
- GNAI2 (102446233): guanine nucleotide-binding protein G(i) subunit alpha [K04630]
- GNAI1 (102452618): guanine nucleotide-binding protein G(i) subunit alpha-1 isoform X1 [K04630]
- GNAI3 (102453613): guanine nucleotide-binding protein G(k) subunit alpha [K04630]
- GNAS (102447036): guanine nucleotide-binding protein G(s) subunit alpha isoform X2 [K04632]
- GNAL (102454123): guanine nucleotide-binding protein G(olf) subunit alpha isoform X1 [K04633]
- 102454459: guanine nucleotide-binding protein G(q) subunit alpha [K04634]
- GNA11 (102455465): guanine nucleotide-binding protein subunit alpha-11 [K04635]
- CHRNA3 (102457359): nicotinic acetylcholine receptor alpha-3 [K04805]
- CHRNA4 (102448916): nicotinic acetylcholine receptor alpha-4 [K04806]
- CHRNA6 (102454086): nicotinic acetylcholine receptor alpha-6 [K04808]
- CHRNA7 (102454210): nicotinic acetylcholine receptor alpha-7 [K04809]
- 102454664: nicotinic acetylcholine receptor alpha-7 [K04809]
- CHRNB2 (102450194): nicotinic acetylcholine receptor beta-2 [K04813]
- CHRNB4 (102457617): nicotinic acetylcholine receptor beta-4 [K04815]
- HTR3A (102445268): 5-hydroxytryptamine receptor 3 [K04819]
- HTR3B (102445523): 5-hydroxytryptamine receptor 3 [K04819]
- 106732899: 5-hydroxytryptamine receptor 3 [K04819]
- SLC6A1 (102444650): solute carrier family 6 (neurotransmitter transporter, GABA) member 1 [K05034]
- 102449895: solute carrier family 6 (neurotransmitter transporter, GABA) member 1 [K05034]
- SLC6A2 (102447172): solute carrier family 6 (neurotransmitter transporter, noradrenalin) member 2 [K05035]
- 102443842: solute carrier family 6 (neurotransmitter transporter, serotonin) member 4 [K05037]
- SLC6A4 (102461792): solute carrier family 6 (neurotransmitter transporter, serotonin) member 4 [K05037]
- SLC6A5 (102461831): solute carrier family 6 (neurotransmitter transporter, glycine) member 5/9 [K05038]
- SLC6A9 (142830521): solute carrier family 6 (neurotransmitter transporter, glycine) member 5/9 [K05038]
- 102453630: sodium- and chloride-dependent GABA transporter 3 [K05044]
- SLC6A12 (102450122): solute carrier family 6 (neurotransmitter transporter, betaine/GABA) member 12 [K05045]
- SLC6A13 (102458649): solute carrier family 6 (neurotransmitter transporter, GABA) member 13 [K05046]
- GABRA2 (102445366): gamma-aminobutyric acid receptor subunit alpha [K05175]
- GABRA4 (102445767): gamma-aminobutyric acid receptor subunit alpha [K05175]
- GABRA5 (102453724): gamma-aminobutyric acid receptor subunit alpha [K05175]
- GABRA1 (102455664): gamma-aminobutyric acid receptor subunit alpha [K05175]
- GABRA3 (102456341): gamma-aminobutyric acid receptor subunit alpha [K05175]
- GABRA6 (102456499): gamma-aminobutyric acid receptor subunit alpha [K05175]
- GABRB2 (102445043): gamma-aminobutyric acid receptor subunit beta [K05181]
- GABRB1 (102448609): gamma-aminobutyric acid receptor subunit beta [K05181]
- GABRB3 (102453963): gamma-aminobutyric acid receptor subunit beta [K05181]
- GABRD (102462900): gamma-aminobutyric acid receptor subunit delta [K05184]
- GABRE (102455925): gamma-aminobutyric acid receptor subunit epsilon [K05185]
- GABRG1 (102448375): gamma-aminobutyric acid receptor subunit gamma [K05186]
- GABRG3 (102454358): gamma-aminobutyric acid receptor subunit gamma [K05186]
- GABRG2 (102455906): gamma-aminobutyric acid receptor subunit gamma [K05186]
- GABRP (102462261): gamma-aminobutyric acid receptor subunit pi [K05189]
- GABRR3 (102447835): gamma-aminobutyric acid receptor subunit rho [K05190]
- GABRR2 (102452429): gamma-aminobutyric acid receptor subunit rho [K05190]
- GABRR1 (102452677): gamma-aminobutyric acid receptor subunit rho [K05190]
- GABRQ (102456761): gamma-aminobutyric acid receptor subunit theta [K05192]
- GLRA1 (102447313): glycine receptor subunit alpha-1 isoform X3 [K05193]
- GLRA3 (102459322): glycine receptor alpha-3 [K05195]
- GLRB (102452737): glycine receptor subunit beta isoform X1 [K05196]
- GRIA1 (102448155): glutamate receptor 1 [K05197]
- GRIA2 (102453143): glutamate receptor 2 [K05198]
- GRIA3 (102450763): glutamate receptor 3 [K05199]
- GRIK1 (102448733): glutamate receptor, ionotropic kainate 1 [K05201]
- GRIK2 (102450242): glutamate receptor, ionotropic kainate 2 [K05202]
- GRIK3 (102452687): glutamate receptor, ionotropic kainate 3 [K05203]
- GRIK4 (102463424): glutamate receptor, ionotropic kainate 4 [K05204]
- GRIK5 (142824297): glutamate receptor, ionotropic kainate 4 [K05204]
- GRIN1 (102453445): glutamate receptor ionotropic, NMDA 1 [K05208]
- GRIN2A (102459849): glutamate receptor ionotropic, NMDA 2A [K05209]
- GRIN2B (102444623): glutamate receptor ionotropic, NMDA 2B [K05210]
- GRIN2C (102458166): glutamate receptor ionotropic, NMDA 2C [K05211]
- GRIN2D (102460750): glutamate receptor ionotropic, NMDA 2D [K05212]
- GRIN3A (102455663): glutamate receptor ionotropic, NMDA 3A [K05213]
- P2RX1 (102446259): P2X purinoceptor 1 [K05215]
- P2RX3 (102444736): P2X purinoceptor 3 [K05217]
- P2RX4 (102443940): P2X purinoceptor 4 [K05218]
- P2RX5 (102446429): P2X purinoceptor 5 [K05219]
- POMC (102461051): proopiomelanocortin [K05228]
- AGRP (106732745): agouti-related protein [K05231]
- TAC1 (102459998): tachykinin 1 [K05239]
- TAC4 (102444212): tachykinin 4 [K05241]
- SLC1A1 (102457926): solute carrier family 1 (neuronal/epithelial high affinity glutamate transporter), member 1 [K05612]
- SLC1A2 (102461481): solute carrier family 1 (glial high affinity glutamate transporter), member 2 [K05613]
- SLC1A3 (102457776): excitatory amino acid transporter 1 [K05614]
- 102456648: solute carrier family 1 (high affinity glutamate/aspartate transporter), member 6 [K05617]
- 102445895: solute carrier family 1 (glutamate transporter), member 7 [K05618]
- SLC1A7 (102461003): solute carrier family 1 (glutamate transporter), member 7 [K05618]
- 102443870: dopamine receptor D5 [K05840]
- DRD5 (102452408): dopamine receptor D5 [K05840]
- PLCB3 (102449462): 1-phosphatidylinositol 4,5-bisphosphate phosphodiesterase beta-3 [K05858; EC 3.1.4.11]
- PLCB4 (102455767): 1-phosphatidylinositol 4,5-bisphosphate phosphodiesterase beta-4 isoform X1 [K05858; EC 3.1.4.11]
- PLCB1 (102460883): 1-phosphatidylinositol 4,5-bisphosphate phosphodiesterase beta-1 [K05858; EC 3.1.4.11]
- PLCB2 (102461092): 1-phosphatidylinositol 4,5-bisphosphate phosphodiesterase beta-2 [K05858; EC 3.1.4.11]
- GNB3 (102452897): guanine nucleotide-binding protein G(I)/G(S)/G(T) subunit beta-3 isoform X1 [K07825]
- GNG2 (102463716): guanine nucleotide-binding protein G(I)/G(S)/G(O) subunit gamma-2 [K07826]
- ADCY1 (102445759): adenylate cyclase type 1 isoform X1 [K08041; EC 4.6.1.1]
- ADCY2 (102444057): adenylate cyclase type 2 isoform X1 [K08042; EC 4.6.1.1]
- ADCY3 (102463305): adenylate cyclase type 3 [K08043; EC 4.6.1.1]
- ADCY4 (102451515): adenylate cyclase type 4 isoform X1 [K08044; EC 4.6.1.1]
- ADCY5 (102461993): adenylate cyclase type 5 [K08045; EC 4.6.1.1]
- ADCY6 (102448834): adenylate cyclase type 6 [K08046; EC 4.6.1.1]
- ADCY7 (102449192): adenylate cyclase type 7 [K08047; EC 4.6.1.1]
- ADCY8 (102448969): adenylate cyclase type 8 isoform X1 [K08048; EC 4.6.1.1]
- ADCY9 (102448197): adenylate cyclase type 9 isoform X1 [K08049; EC 4.6.1.1]
- SLC18A2 (102458866): MFS transporter, DHA1 family, solute carrier family 18 (vesicular amine transporter), member A1/2 [K08155]
- SLC18A1 (102464018): MFS transporter, DHA1 family, solute carrier family 18 (vesicular amine transporter), member A1/2 [K08155]
- P2RY13 (102462574): P2Y purinoceptor 13 [K08388]
- SLC17A7 (102447404): MFS transporter, ACS family, solute carrier family 17 (sodium-dependent inorganic phosphate cotransporter), member 6/7/8 [K12302]
- SLC17A8 (102453003): MFS transporter, ACS family, solute carrier family 17 (sodium-dependent inorganic phosphate cotransporter), member 6/7/8 [K12302]
- SLC17A6 (102462708): MFS transporter, ACS family, solute carrier family 17 (sodium-dependent inorganic phosphate cotransporter), member 6/7/8 [K12302]
- SLC17A9 (102455073): MFS transporter, ACS family, solute carrier family 17 (sodium-dependent inorganic phosphate cotransporter), member 9 [K12303]
- SLC18A3 (102449556): MFS transporter, DHA1 family, solute carrier family 18 (vesicular acetylcholine transporter), member A3 [K14636]
- SLC32A1 (102448237): solute carrier family 32 (vesicular inhibitory amino acid transporter) [K15015]
- 102450548: solute carrier family 32 (vesicular inhibitory amino acid transporter) [K15015]
- PDYN (102452424): proenkephalin B (prodynorphin) [K15840]
- PENK (102444063): proenkephalin A [K18832]
- PRKCB (102449325): protein kinase C beta type isoform X1 [K19662; EC 2.7.11.13]
- PRKCG (102459783): protein kinase C gamma type [K19663; EC 2.7.11.13]
- OGFRL1 (102451751): opioid growth factor receptor [K27951]
- OGFR (102454232): opioid growth factor receptor [K27951]

Name of this pathway: Neuroactive ligand signaling - Pelodiscus sinensis (Chinese soft-shelled turtle)
KEGG pathway pss04082
Class: Environmental Information Processing > Signaling molecules and interaction
